CTP biosynthesis via salvage pathway in Pelecanoides urinatrix

Class: Pyrimidine metabolism. Proteins placed by automatic annotation (unreviewed entries).

Sub-pathway: CTP from cytidine
Step 1 of 3: uridine/cytidine kinase (EC 2.7.1.48). Genes: Uck1 (PELURI_R13342, A0A7L3CIZ2)
  uridine + ATP = UMP + ADP + H(+) [RHEA:16825]
  cytidine + ATP = CMP + ADP + H(+) [RHEA:24674]
Step 1 of 3: uridine/cytidine kinase (EC 2.7.1.48). Genes: Uckl1_1 (PELURI_R14131, A0A7L3CM09), Uck2 (PELURI_R04114, A0A7L3CM92)
  cytidine + ATP = CMP + ADP + H(+) [RHEA:24674]
  uridine + ATP = UMP + ADP + H(+) [RHEA:16825]
